Protein biosynthesis > ribosome biogenesis > small ribosomal subunit (SSU) > SSU proteome > component RPS9
Spirodela polyrhiza, MapMan bin assignment (PLAZA 5.0)

Identifier: 17.1.3.1.10
Parent bin: Protein biosynthesis > ribosome biogenesis > small ribosomal subunit (SSU) > SSU proteome

Genes assigned to this bin (4):
Spipo0G0059200, Spipo15G0001900, Spipo2G0039100, Spipo4G0022500
